One subsystem of 2583377.4 (emmamglass/ProbioticsAndWomensHealth), a genome-scale metabolic model of Saccharibacillus brassicae: 12 reactions and 14 genes.
The model file names no subsystems; reactions are grouped by the subsystem or pathway that their identifiers have in BiGG, VMH, KEGG or MetaCyc, so a group may be only a fragment of its pathway.
Identifiers like gma:AciX8_4547 are KEGG genes, often of other species, which seem to stand in for this genome's matching genes.

- Pyridoxol + NADP ⇌ Pyridoxal + NADPH + H+ in the cytosol. PYRIDOXINE-4-DEHYDROGENASE-RXN (EC 1.1.1.65), encoded by gma:AciX8_4547 or mpal:BO218_10800 or rru:Rru_A1059 or sro:Sros_4507 or saca:FFV09_22255 or bur:Bcep18194_B2855.
- ATP + Pyridoxal ⇌ ADP + Pyridoxal phosphate + H+ in the cytosol. Rxnbwi-11.D (EC 2.7.1.35), encoded by saca:FFV09_16190 or rsk:RSKD131_0231 or gak:X907_2843.
- 4-(Phosphonooxy)-threonine + NAD ⇌ 2-Amino-3-oxo-4-phosphonooxybutyrate + NADH + H+ in the cytosol. NAD-dependent threonine 4-phosphate dehydrogenase (EC 1.1.1.262), encoded by rhj:HZY79_12550.
- H+ + 2-Amino-3-oxo-4-phosphonooxybutyrate → 3-Amino-2-oxopropyl phosphate + CO2 in the cytosol. rxn05116, encoded by rhj:HZY79_12550.
- O2 + Pyridoxol → H2O2 + Pyridoxal in the cytosol. Pyridoxine:oxygen oxidoreductase (deaminating) (EC 1.1.3.12, 1.4.3.5), encoded by saca:FFV09_22250 or camu:CA2015_1748.
- PM + H2O + O2 → NH3 + H2O2 + Pyridoxal in the cytosol. Pyridoxamine:oxygen oxidoreductase (deaminating) (EC 1.4.3.5), encoded by saca:FFV09_22250 or camu:CA2015_1748.
- ATP + Pyridoxol ⇌ ADP + H+ + Pyridoxine phosphate in the cytosol. 2.7.1.35 (Plastidal) (EC 2.7.1.-), encoded by saca:FFV09_16190 or rsk:RSKD131_0231 or gak:X907_2843.
- Pyridoxine phosphate + O2 → Pyridoxal phosphate + H2O2 in the cytosol. 1.4.3.5 (Plastidal), encoded by saca:FFV09_22250 or camu:CA2015_1748.
- ATP + PM ⇌ ADP + H+ + Pyridoxamine phosphate in the cytosol. 2.7.1.35 (Plastidal), encoded by saca:FFV09_16190 or rsk:RSKD131_0231 or gak:X907_2843.
- Pyridoxamine phosphate + H2O + O2 → NH3 + Pyridoxal phosphate + H2O2 in the cytosol. 1.4.3.5 (Plastidal), encoded by saca:FFV09_22250 or camu:CA2015_1748.
- H2O + 4-(Phosphonooxy)-threonine → 4-Hydroxy-L-threonine + Phosphate in the cytosol. O-Phospho-4-hydroxy-L-threonine phospho-lyase (adding water) (EC 4.2.3.1), encoded by saca:FFV09_18810.
- 4-(Phosphonooxy)-threonine + 2-Oxoglutarate ⇌ 2-Oxo-3-hydroxy-4-phosphobutanoate + L-Glutamate in the cytosol. O-Phospho-4-hydroxy-L-threonine:2-oxoglutarate aminotransferase (EC 2.6.1.52), encoded by saca:FFV09_17795.

Subsystem: Vitamin B6 metabolism